EMBL GEMs Microtetraspora malaysiensis NBRC 100735: Lipids
Organism: Microtetraspora malaysiensis NBRC 100735
5 reactions and 5 genes.
The model file names no subsystems; reactions are grouped by the subsystem or pathway that their identifiers have in BiGG, VMH, KEGG or MetaCyc, so a group may be only a fragment of its pathway.

1. Acetyl CoA C acyltransferase  decanoyl CoA (ACACT5r_1), EC 2.3.1.16
   Acetyl-CoA + Decanoyl CoA <-> 3-Oxododecanoyl-CoA + Coenzyme A  (cytosol)
   Genes: WP_067135364.1

2. Acetyl CoA C acyltransferase  dodecanoyl CoA (ACACT6r_1)
   Acetyl-CoA + Dodecanoyl CoA n C120CoA <-> 3-Oxotetradecanoyl-CoA + Coenzyme A  (cytosol)
   Genes: WP_067135364.1

3. Acyl CoA dehydrogenase  2 methylbutnoyl CoA (ACOAD20), EC 1.3.99.2
   O2 + 2 2-Methylbutanoyl-CoA -> 2 H2O + 2 Trans-2-Methylbut-2-enoyl-CoA  (cytosol)
   Genes: WP_067133246.1 or WP_067142396.1

4. Acyl CoA dehydrogenase  decanoyl CoA (ACOAD4_1), EC 1.1.1, 1.3.99.3
   Nicotinamide adenine dinucleotide + Decanoyl CoA <-> Trans-Dec-2-enoyl-CoA + H+ + Nicotinamide adenine dinucleotide - reduced  (cytosol)
   Genes: WP_067130384.1 or WP_067139345.1

5. Acyl CoA dehydrogenase  dodecanoyl CoA (ACOAD5_1)
   Nicotinamide adenine dinucleotide + Dodecanoyl CoA n C120CoA <-> H+ + Nicotinamide adenine dinucleotide - reduced + Trans Dodec 2 enoyl CoA  (cytosol)
   Genes: WP_067130384.1 or WP_067139345.1

Genes: WP_067135364.1, WP_067133246.1, WP_067142396.1, WP_067130384.1, WP_067139345.1